Peptidoglycan recycling in Providencia sneebia DSM 19967

Class: Cell wall biogenesis. Proteins placed by automatic annotation (unreviewed entries).

Member: anhydro-N-acetylmuramic acid kinase (EC 2.7.1.170). Genes: anmK (OO7_08490, K8W9V7)
  1,6-anhydro-N-acetyl-beta-muramate + ATP + H2O = N-acetyl-D-muramate 6-phosphate + ADP + H(+) [RHEA:24952]
Member: N-acetylmuramic acid 6-phosphate etherase (EC 4.2.1.126). Genes: murQ (OO7_03066, K8WKF4)
  N-acetyl-D-muramate 6-phosphate + H2O = N-acetyl-D-glucosamine 6-phosphate + (R)-lactate [RHEA:26410]
Member: UDP-N-acetylmuramate L-alanyl-gamma-D-glutamyl-meso-2,6-diaminoheptanedioate ligase (EC 6.3.2.45). Genes: mpl (OO7_00370, K8WLP7)
  UDP-N-acetyl-alpha-D-muramate + L-alanyl-gamma-D-glutamyl-meso-2,6-diaminopimelate + ATP = UDP-N-acetyl-alpha-D-muramoyl-L-alanyl-gamma-D-glutamyl-meso-2,6-diaminopimelate + ADP + phosphate + H(+) [RHEA:29563]
Other members. Genes: nagZ (OO7_10642, K8WJQ0)
